One subsystem of Path2Models BMID000000141735, a genome-scale metabolic model of Theileria annulata strain Ankara: 4 reactions and 3 genes.
The model assigns no subsystems; reactions are grouped by the KEGG pathway of their KEGG reaction, so a group may be only a fragment of its pathway. Arrows are two-way because the pipeline did not curate directions.

- H(+) + AMP + propionyl-CoA(4-) ⇌ CoA + propanoyl-AMP(1-) in the intracellular. Propionyladenylate:CoA propionyltransferase (EC 6.2.1.1, 6.2.1.17), encoded by TA07295.
- H(+) + ATP + propionate ⇌ diphosphate(3-) + propanoyl-AMP(1-) in the intracellular. ATP:propanoate adenylyltransferase (EC 2.8.3.1, 6.2.1.1, 6.2.1.17), encoded by TA07295.
- ADP + phosphate + succinyl-CoA(5-) ⇌ CoA + succinate(2-) + ATP in the intracellular. Succinate:CoA ligase (ADP-forming) (EC 6.2.1.4, 6.2.1.5), encoded by TA02815 or TA10625.
- H(+) + CoA + succinate(2-) + GTP ⇌ GDP(2-) + phosphate + succinyl-CoA(5-) in the intracellular. Succinate:CoA ligase (GDP-forming) (EC 6.2.1.4), encoded by TA02815 or TA10625.

Genes: TA02815, TA10625, TA07295

Subsystem: Propanoate metabolism